One subsystem of Gut microbiome atlas model msp_0984, a genome-scale metabolic model of unclassified Sutterellaceae (metagenomic species pangenome msp_0984): 4 reactions.
The model file names no subsystems; reactions are grouped by the subsystem or pathway that their identifiers have in BiGG, VMH, KEGG or MetaCyc, so a group may be only a fragment of its pathway.

- H2O + NAD + 3-Oxo-2-methylpropanoate -> NADH + 2 H+ + Methylmalonate in the cytosol. (S)-Methylmalonate semialdehyde:NAD+ oxidoreductase (EC 1.2.1.3), no gene assigned.
- 3-Hydroxyisovaleryl-CoA -> H2O + Dimethylacryloyl-CoA in the cytosol. 3-Hydroxyisopentyl-CoA hydro-lyase (EC 4.2.1.17), no gene assigned.
- 2-methyl-3-hydroxy-butyryl-CoA <-> H2O + Tiglyl-CoA in the cytosol. (2S,3S)-3-Hydroxy-2-methylbutanoyl-CoA hydro-liase (EC 4.2.1.17), no gene assigned.
- H2O + Methacrylyl-CoA <-> (S)-3-Hydroxyisobutyryl-CoA in the cytosol. (S)-3-Hydroxyisobutyryl-CoA hydro-lyase (EC 4.2.1.17), no gene assigned.

Subsystem: Valine, leucine and isoleucine degradation